A KEGG organism pathway
Organism: Haliaeetus leucocephalus (bald eagle) (Eukaryotes > Animals > Birds > Accipitriformes)
The steps and any description are KEGG's general ones. This genome's genes are matched to them by orthology.
Only part of this genome's gene assignments is listed here.

Reaction sequence 1:
1. D-Glucose 1-phosphate => UDP-glucose. UTP + D-Glucose 1-phosphate <=> Diphosphate + UDP-glucose (R00289, EC 2.7.7.9). Catalysed by UTP--glucose-1-phosphate uridylyltransferase: UGP2 (104836267).
2. UDP-glucose => UDP-glucuronate. UDP-glucose + H2O + 2 NAD+ <=> UDP-glucuronate + 2 NADH + 2 H+ (R00286, EC 1.1.1.22). Catalysed by UDPglucose 6-dehydrogenase: UGDH (104836095).
3. UDP-glucuronate <=> beta-D-Glucuronoside. UDP-glucuronate + ROH <=> UDP + beta-D-Glucuronoside (R01383, EC 2.4.1.17). Catalysed by glucuronosyltransferase: 104838264, 104843365.
4. beta-D-Glucuronoside => D-Glucuronate. H2O + beta-D-Glucuronoside <=> D-Glucuronate + Alcohol (R01478, EC 3.2.1.31). Catalysed by beta-glucuronidase: GUSB (104835548); klotho: KL (104835032).
5. D-Glucuronate <=> L-Gulonate. L-Gulonate + NADP+ <=> D-Glucuronate + NADPH + H+ (R01481, EC 1.1.1.2). Catalysed by alcohol dehydrogenase (NADP+): AKR1A1 (104841056).
6. L-Gulonate <=> L-Gulono-1,4-lactone. L-Gulono-1,4-lactone + H2O <=> L-Gulonate (R02933, EC 3.1.1.17). Catalysed by gluconolactonase: 104839880.
7. L-Gulono-1,4-lactone => Ascorbate. L-Gulono-1,4-lactone + Oxygen <=> L-xylo-Hexulonolactone + Hydrogen peroxide (R03184, EC 1.1.3.8). Catalysed by L-gulonolactone oxidase: 104841505. Then: Ascorbate <=> L-xylo-Hexulonolactone (R00647). Non-enzymatic. Alternatively: L-Gulono-1,4-lactone + Oxygen <=> Ascorbate + Hydrogen peroxide (R10053, EC 1.1.3.8). Catalysed by L-gulonolactone oxidase: 104841505.

Further reactions:
myo-Inositol => D-Glucuronate. myo-Inositol + Oxygen <=> D-Glucuronate + H2O (R01184, EC 1.13.99.1). Catalysed by inositol oxygenase: MIOX (104830868).
UDP-glucuronate => D-Glucuronate. UDP-glucuronate + H2O <=> UDP + D-Glucuronate (R08615, EC 2.4.1.17). Catalysed by glucuronosyltransferase: 104838264, 104843365.
D-Glucuronolactone <=> D-Glucarate. D-Glucuronolactone + NAD+ + 2 H2O <=> D-Glucarate + NADH + H+ (R02957, EC 1.2.1.3). Catalysed by aldehyde dehydrogenase (NAD+): ALDH3A2 (104835636), 104835780, ALDH2 (104840863); aldehyde dehydrogenase family 9 member A1: ALDH9A1 (104840644); aldehyde dehydrogenase family 7 member A1: ALDH7A1 (104828190).
2,5-Dioxopentanoate <=> 2-Oxoglutarate. 2,5-Dioxopentanoate + NADP+ + H2O <=> 2-Oxoglutarate + NADPH + H+ (R00264, EC 1.2.1.3). Catalysed by aldehyde dehydrogenase (NAD+): ALDH3A2, 104835780, ALDH2.

Name of this pathway: Ascorbate and aldarate metabolism - Haliaeetus leucocephalus (bald eagle)
KEGG pathway hle00053
Class: Metabolism > Carbohydrate metabolism

Modules complete in this genome:
Ascorbate biosynthesis, animals, glucose-1P => ascorbate (M00129)
